Peptidoglycan biosynthesis in Kroppenstedtia pulmonis
Subsystem of 1380685.3 (emmamglass/ProbioticsAndWomensHealth), a genome-scale metabolic model of Kroppenstedtia pulmonis. It holds 8 reactions and 18 genes.
The model file names no subsystems; reactions are grouped by the subsystem or pathway that their identifiers have in BiGG, VMH, KEGG or MetaCyc, so a group may be only a fragment of its pathway.
The model names genes by KEGG entries, such as halk:CUU95_12670. These are probably homologs, not this organism's own genes.

- UDP-N-acetylmuramoyl-L-alanyl-D-glutamyl-L-lysine + ATP + Ala-Ala ⇌ UDP-N-acetylmuramoyl-L-alanyl-D-glutamyl-L-lysyl-D-alanyl-D-alanine + ADP + Phosphate + H+ in the cytosol. Udp-N-Acetylmuramoyl-L-Alanyl-D-Glutamyl-L-Lysine:Alanyl-D-Alanine Ligase (Adp-Forming) (EC 6.3.2.10), encoded by halk:CUU95_12670 or kpul:GXN76_09990 or kim:G3T16_04170 or kpul:GXN76_08080 or lyz:DCE79_09165 or kpul:GXN76_08275 or psyo:PB01_01875 or kpul:GXN76_08210 or hmo:HM1_1592.
- Bactoprenyl diphosphate + H2O → Undecaprenylphosphate + Phosphate + 2 H+ in the cytosol. Undecaprenyl-diphosphate phosphohydrolase (EC 3.6.1.27), encoded by pbut:DTO10_18315 or kpul:GXN76_10270 or kpul:GXN76_03265 or kpul:GXN76_08940 or kpul:GXN76_12875.
- UDPMurAc(oyl-L-Ala-D-gamma-Glu-L-Lys-D-Ala-D-Ala) + Undecaprenylphosphate ⇌ MurAc(oyl-L-Ala-D-gamma-Glu-L-Lys-D-Ala-D-Ala)-diphospho- undecaprenol + UMP in the cytosol. Udpmurac(Oyl-L-Ala-D-Gamma-Glu-L-Lys-D-Ala-D-Ala):Undecaprenyl-Phosphate Phospho-N-Acetylmuramoyl-Pentapeptide-Transferase (EC 2.7.8.13), encoded by kpul:GXN76_04700 or kpul:GXN76_09985.
- Undecaprenylphosphate + UDP-N-acetylmuramoyl-L-alanyl-D-glutamyl-6-carboxy-L-lysyl-D-alanyl- D-alanine ⇌ UMP + Undecaprenyl-diphospho-N-acetylmuramoyl-L-alanyl-D-glutamyl-meso-2-6-diaminopimeloyl-D-alanyl-D-alanine in the cytosol. Udp-N-Acetylmuramoyl-L-Alanyl-Gamma-D-Glutamyl-Meso-2,6-Diaminopimeloyl-D-Alanyl-D-Alanine:Undecaprenyl-Phosphate Phospho-N-Acetylmuramoyl-Pentapeptide-Transferase (EC 2.7.8.13), encoded by kpul:GXN76_04700 or kpul:GXN76_09985.
- Undecaprenyl-diphospho-N-acetylmuramoyl-L-alanyl-D-glutamyl-meso-2-6-diaminopimeloyl-D-alanyl-D-alanine + UDP-N-acetylglucosamine ⇌ Undecaprenyl-diphospho-N-acetylmuramoyl--N-acetylglucosamine-L-ala-D-glu-meso-2-6-diaminopimeloyl-D-ala-D-ala + UDP in the cytosol. Udp-N-Acetyl-D-Glucosamine:Undecaprenyl-Diphospho-N-Acetylmuramoyl-L-Alanyl-Gamma-D-Glutamyl-Meso-2,6-Diaminopimeloyl-D-Alanyl-D-Alanine 4-Beta-N-Acetylglucosaminlytransferase (EC 2.4.1.227), encoded by lxy:O159_16300 or kpul:GXN76_09970.
- MurAc(oyl-L-Ala-D-gamma-Glu-L-Lys-D-Ala-D-Ala)-diphospho- undecaprenol + UDP-N-acetylglucosamine ⇌ Undecaprenyl-diphospho-N-acetylmuramoyl-(N-acetylglucosamine)-L-alanyl-gamma-D-glutamyl-L-lysyl-D-alanyl-D-alanine + UDP in the cytosol. Udp-N-Acetyl-D-Glucosamine:N-Acetyl-Alpha-D-Muramyl(Oyl-L-Ala-Gamma-D-Glu-L-Lys-D-Ala-D-Ala)-Diphosphoundecaprenol 4-Beta-N-Acetylglucosaminlytransferase (EC 2.4.1.227), encoded by lxy:O159_16300 or kpul:GXN76_09970.
- ATP + L-Lysine + UDP-N-acetylmuramoyl-L-alanyl-D-glutamate → UDP-N-acetylmuramoyl-L-alanyl-gamma-D-glutamyl-L-lysine + ADP + Phosphate + H+ in the cytosol. UDP-N-acetylmuramoyl-L-alanyl-D-glutamate:L-lysine ligase (EC 6.3.2.7), no gene assigned.
- UDP-N-acetylmuramoyl-L-alanyl-gamma-D-glutamyl-L-lysine + ATP + Ala-Ala → UDPMurAc(oyl-L-Ala-D-gamma-Glu-L-Lys-D-Ala-D-Ala) + ADP + Phosphate + H+ in the cytosol. UDP-N-acetylmuramoyl-L-alanyl-D-glutamyl-L-lysine:alanyl-D-alanine (EC 6.3.2.10), no gene assigned.